# Valine, leucine and isoleucine degradation - Kluyveromyces marxianus
KEGG pathway kmx00280
Organism: Kluyveromyces marxianus (Eukaryotes > Fungi > Ascomycetes > Saccharomycetes)
Projected from a reference pathway through KEGG orthologs, so not all of it need apply to this organism.
Class: Metabolism > Amino acid metabolism

[Reactions]
  L-Leucine <=> 4-Methyl-2-oxopentanoate. L-Leucine + 2-Oxoglutarate <=> 4-Methyl-2-oxopentanoate + L-Glutamate (R01090, EC 2.6.1.42). Catalysed by branched-chain amino acid aminotransferase: BAT1 (KLMA_10514).
  Enzyme N6-(dihydrolipoyl)lysine => Enzyme N6-(lipoyl)lysine. Enzyme N6-(dihydrolipoyl)lysine + NAD+ <=> Enzyme N6-(lipoyl)lysine + NADH + H+ (R07618, EC 1.8.1.4). Catalysed by dihydrolipoyl dehydrogenase: LPD1 (KLMA_60420).
  3-Methylbutanoyl-CoA => 3-Methylcrotonyl-CoA. 3-Methylbutanoyl-CoA + FAD <=> 3-Methylcrotonyl-CoA + FADH2 (R04095, EC 1.3.8.7). Catalysed by acyl-CoA dehydrogenase: ACAD11 (KLMA_60029).
  (S)-2-Methylbutanoyl-CoA => 2-Methylbut-2-enoyl-CoA. (S)-2-Methylbutanoyl-CoA + Acceptor <=> 2-Methylbut-2-enoyl-CoA + Reduced acceptor (R03172, EC 1.3.8.7). Catalysed by acyl-CoA dehydrogenase: ACAD11.
  2-Methylacetoacetyl-CoA => Propanoyl-CoA + Acetyl-CoA. Propanoyl-CoA + Acetyl-CoA <=> CoA + 2-Methylacetoacetyl-CoA (R00927, EC 2.3.1.16). Catalysed by acetyl-CoA acyltransferase 1: POT1 (KLMA_20220).
  Acetyl-CoA <=> Acetoacetyl-CoA. 2 Acetyl-CoA <=> CoA + Acetoacetyl-CoA (R00238, EC 2.3.1.16, 2.3.1.9). Catalysed by acetyl-CoA C-acetyltransferase: ERG10 (KLMA_60383); acetyl-CoA acyltransferase 1: POT1.
  Acetyl-CoA + Acetoacetyl-CoA => (S)-3-Hydroxy-3-methylglutaryl-CoA. (S)-3-Hydroxy-3-methylglutaryl-CoA + CoA <=> Acetyl-CoA + H2O + Acetoacetyl-CoA (R01978, EC 2.3.3.10). Catalysed by hydroxymethylglutaryl-CoA synthase: ERG13 (KLMA_60445).
  2-Methylpropanoyl-CoA => 2-Methylprop-2-enoyl-CoA. 2-Methylpropanoyl-CoA + Acceptor <=> 2-Methylprop-2-enoyl-CoA + Reduced acceptor (R02661, EC 1.3.8.7). Catalysed by acyl-CoA dehydrogenase: ACAD11.
  (S)-3-Hydroxyisobutyryl-CoA => (S)-3-Hydroxyisobutyrate. (S)-3-Hydroxyisobutyryl-CoA + H2O <=> CoA + (S)-3-Hydroxyisobutyrate (R05064, EC 3.1.2.4). Catalysed by 3-hydroxyisobutyryl-CoA hydrolase: EHD3 (KLMA_40110).
  (S)-Methylmalonate semialdehyde => Methylmalonate. (S)-Methylmalonate semialdehyde + NAD+ + H2O <=> Methylmalonate + NADH + H+ (R03869, EC 1.2.1.3). Catalysed by aldehyde dehydrogenase (NAD+): ALD6 (KLMA_10742), aldA (KLMA_20672), ALD2 (KLMA_20673), HFD1 (KLMA_30107), ALD5 (KLMA_40404), ALD4 (KLMA_50012).
  L-Valine <=> 3-Methyl-2-oxobutanoic acid. L-Valine + 2-Oxoglutarate <=> 3-Methyl-2-oxobutanoic acid + L-Glutamate (R01214, EC 2.6.1.42). Catalysed by branched-chain amino acid aminotransferase: BAT1.
  L-Isoleucine <=> (S)-3-Methyl-2-oxopentanoic acid. L-Isoleucine + 2-Oxoglutarate <=> (S)-3-Methyl-2-oxopentanoic acid + L-Glutamate (R02199, EC 2.6.1.42). Catalysed by branched-chain amino acid aminotransferase: BAT1.
  L-3-Aminoisobutanoate <=> (S)-Methylmalonate semialdehyde. L-3-Aminoisobutanoate + 2-Oxoglutarate <=> (S)-Methylmalonate semialdehyde + L-Glutamate (R04188, EC 2.6.1.22). Catalysed by 4-aminobutyrate aminotransferase / (S)-3-amino-2-methylpropionate transaminase: UGA1 (KLMA_40198).
